# Pyrimidine metabolism - Renibacterium salmoninarum
KEGG pathway rsa00240
Organism: Renibacterium salmoninarum (Prokaryotes > Bacteria > Actinomycetota > Renibacterium)
Projected from a reference pathway through KEGG orthologs, so not all of it need apply to this organism.
Class: Metabolism > Nucleotide metabolism

[Pyrimidine deoxyribonucleotide biosynthesis, UDP => dTTP (module M00938, complete in this genome)]
1) UDP => dUDP. dUDP + Thioredoxin disulfide + H2O <=> Thioredoxin + UDP (R02018, EC 1.17.4.1). Catalysed by ribonucleoside-diphosphate reductase alpha chain: RSal33209_3483; ribonucleoside-diphosphate reductase beta chain: RSal33209_3484.
2) dUDP <=> dUTP. ATP + dUDP <=> ADP + dUTP (R02331, EC 2.7.4.6). Catalysed by nucleoside-diphosphate kinase: RSal33209_3255.
3) dUTP => dUMP. dUTP + H2O <=> dUMP + Diphosphate (R02100, EC 3.6.1.23). Catalysed by dUTP diphosphatase: RSal33209_2405.
4) dUMP => dTMP. dUMP + 5,10-Methylenetetrahydrofolate <=> Dihydrofolate + dTMP (R02101, EC 2.1.1.45). Catalysed by thymidylate synthase: RSal33209_0958.
5) dTMP => dTDP. ATP + dTMP <=> ADP + dTDP (R02094, EC 2.7.4.9). Catalysed by dTMP kinase: RSal33209_0398.
6) dTDP <=> dTTP. ATP + dTDP <=> ADP + dTTP (R02093, EC 2.7.4.6). Catalysed by nucleoside-diphosphate kinase: RSal33209_3255.

[Pyrimidine ribonucleotide biosynthesis, UMP => UDP/UTP,CDP/CTP (module M00052, complete in this genome)]
1) UMP <=> UDP. ATP + UMP <=> ADP + UDP (R00158, EC 2.7.4.22). Catalysed by uridylate kinase: RSal33209_0531.
2) UDP <=> UTP. ATP + UDP <=> ADP + UTP (R00156, EC 2.7.4.6). Catalysed by nucleoside-diphosphate kinase: RSal33209_3255.
3) UTP => CTP. ATP + UTP + Ammonia <=> ADP + Orthophosphate + CTP (R00571, EC 6.3.4.2). Catalysed by CTP synthase: RSal33209_0815. Alternatively: ATP + UTP + L-Glutamine + H2O <=> ADP + Orthophosphate + CTP + L-Glutamate (R00573, EC 6.3.4.2). Catalysed by CTP synthase: RSal33209_0815.
4) CTP <=> CDP. ATP + CDP <=> ADP + CTP (R00570, EC 2.7.4.6). Catalysed by nucleoside-diphosphate kinase: RSal33209_3255.

[Deoxyribonucleotide biosynthesis, ADP/GDP/CDP/UDP => dATP/dGTP/dCTP/dUTP (module M00053, complete in this genome)]
1) ADP => dADP. dADP + Thioredoxin disulfide + H2O <=> Thioredoxin + ADP (R02017, EC 1.17.4.1). Catalysed by ribonucleoside-diphosphate reductase alpha chain: RSal33209_3483; ribonucleoside-diphosphate reductase beta chain: RSal33209_3484.
2) dADP => dATP. ATP + dADP <=> ADP + dATP (R01137, EC 2.7.4.6). Catalysed by nucleoside-diphosphate kinase: RSal33209_3255.
3) New starting compound: GDP => dGDP. dGDP + Thioredoxin disulfide + H2O <=> GDP + Thioredoxin (R02019, EC 1.17.4.1). Catalysed by ribonucleoside-diphosphate reductase alpha chain: RSal33209_3483; ribonucleoside-diphosphate reductase beta chain: RSal33209_3484.
4) dGDP => dGTP. ATP + dGDP <=> ADP + dGTP (R01857, EC 2.7.4.6). Catalysed by nucleoside-diphosphate kinase: RSal33209_3255.
5) New starting compound: CDP => dCDP. dCDP + Thioredoxin disulfide + H2O <=> Thioredoxin + CDP (R02024, EC 1.17.4.1). Catalysed by ribonucleoside-diphosphate reductase alpha chain: RSal33209_3483; ribonucleoside-diphosphate reductase beta chain: RSal33209_3484.
6) dCDP <=> dCTP. ATP + dCDP <=> ADP + dCTP (R02326, EC 2.7.4.6). Catalysed by nucleoside-diphosphate kinase: RSal33209_3255.
7) New starting compound: UDP => dUDP. Reaction R02018 (RSal33209_3483, RSal33209_3484), as in step 1 of module M00938.
8) dUDP <=> dUTP. Reaction R02331 (RSal33209_3255), as in step 2 of module M00938.

[Further reactions]
  3-Ureidopropionate => beta-Alanine. 3-Ureidopropionate + H2O <=> beta-Alanine + CO2 + Ammonia (R00905, EC 3.5.1.6). Catalysed by beta-ureidopropionase / N-carbamoyl-L-amino-acid hydrolase: RSal33209_1323.
  (R)-3-Ureidoisobutyrate => (R)-3-Amino-2-methylpropanoate. (R)-3-Ureidoisobutyrate + H2O <=> (R)-3-Amino-2-methylpropanoate + CO2 + Ammonia (R04666, EC 3.5.1.6). Catalysed by beta-ureidopropionase / N-carbamoyl-L-amino-acid hydrolase: RSal33209_1323.
  L-Glutamine => Carbamoyl phosphate. 2 ATP + L-Glutamine + HCO3- + H2O <=> 2 ADP + Orthophosphate + L-Glutamate + Carbamoyl phosphate (R00575, EC 6.3.5.5). Catalysed by carbamoyl-phosphate synthase large subunit: RSal33209_1963; carbamoyl-phosphate synthase small subunit: RSal33209_1964.
  Carbamoyl phosphate => N-Carbamoyl-L-aspartate. Carbamoyl phosphate + L-Aspartate <=> Orthophosphate + N-Carbamoyl-L-aspartate (R01397, EC 2.1.3.2). Catalysed by aspartate carbamoyltransferase catalytic subunit: RSal33209_1967.
  N-Carbamoyl-L-aspartate <=> (S)-Dihydroorotate. (S)-Dihydroorotate + H2O <=> N-Carbamoyl-L-aspartate (R01993, EC 3.5.2.3). Catalysed by dihydroorotase: RSal33209_1966.
  (S)-Dihydroorotate <=> Orotate. (S)-Dihydroorotate + Quinone <=> Orotate + Hydroquinone (R01868, EC 1.3.5.2). Catalysed by dihydroorotate dehydrogenase: RSal33209_1588.
  Orotate + 5-Phospho-alpha-D-ribose 1-diphosphate <=> Orotidine 5'-phosphate. Orotidine 5'-phosphate + Diphosphate <=> Orotate + 5-Phospho-alpha-D-ribose 1-diphosphate (R01870, EC 2.4.2.10). Catalysed by orotate phosphoribosyltransferase: RSal33209_3406.
  Uracil => UMP. UMP + Diphosphate <=> Uracil + 5-Phospho-alpha-D-ribose 1-diphosphate (R00966, EC 2.4.2.9). Catalysed by uracil phosphoribosyltransferase: RSal33209_0058; pyrimidine operon attenuation protein / uracil phosphoribosyltransferase: pyrR (RSal33209_1968).
  UMP => Uridine. UMP + H2O <=> Uridine + Orthophosphate (R00963, EC 3.1.3.5). Catalysed by 5'-nucleotidase: RSal33209_3402.
  Uridine => Uracil. Uridine + H2O <=> Uracil + D-Ribose (R01080, EC 3.2.2.3). Catalysed by inosine/uridine nucleosidase: RSal33209_3202.
  dUMP => dUDP. ATP + dUMP <=> ADP + dUDP (R02098, EC 2.7.4.9). Catalysed by dTMP kinase: RSal33209_0398.
  dUMP => Deoxyuridine. dUMP + H2O <=> Deoxyuridine + Orthophosphate (R02102, EC 3.1.3.5). Catalysed by 5'-nucleotidase: RSal33209_3402.
  Deoxyuridine => dUMP. ATP + Deoxyuridine <=> ADP + dUMP (R02099, EC 2.7.1.21). Catalysed by thymidine kinase: RSal33209_2409.
  Deoxyuridine <=> Uracil. Deoxyuridine + Orthophosphate <=> Uracil + 2-Deoxy-D-ribose 1-phosphate (R02484, EC 2.4.2.4). Catalysed by thymidine phosphorylase: RSal33209_0322.
  dTMP => Thymidine. dTMP + H2O <=> Thymidine + Orthophosphate (R01569, EC 3.1.3.5). Catalysed by 5'-nucleotidase: RSal33209_3402.
  Thymidine => dTMP. ATP + Thymidine <=> ADP + dTMP (R01567, EC 2.7.1.21). Catalysed by thymidine kinase: RSal33209_2409.
  Thymidine <=> Thymine + 2-Deoxy-D-ribose 1-phosphate. Thymidine + Orthophosphate <=> Thymine + 2-Deoxy-D-ribose 1-phosphate (R01570, EC 2.4.2.4). Catalysed by thymidine phosphorylase: RSal33209_0322.
  dTTP => dTMP. dTTP + H2O <=> dTMP + Diphosphate (R11323, EC 3.6.1.-). Catalysed by nucleoside triphosphate pyrophosphatase: maf (RSal33209_2956).
  UTP => UMP. UTP + H2O <=> UMP + Diphosphate (R00662, EC 3.6.1.-). Catalysed by nucleoside triphosphate pyrophosphatase: maf.
  CTP => CMP. CTP + H2O <=> CMP + Diphosphate (R00515, EC 3.6.1.-). Catalysed by nucleoside triphosphate pyrophosphatase: maf.
  CMP => Cytidine. CMP + H2O <=> Cytidine + Orthophosphate (R00511, EC 3.1.3.5). Catalysed by 5'-nucleotidase: RSal33209_3402.
  CMP <=> CDP. ATP + CMP <=> ADP + CDP (R00512, EC 2.7.4.25). Catalysed by CMP/dCMP kinase: RSal33209_2590.
  dCMP => Deoxycytidine. dCMP + H2O <=> Deoxycytidine + Orthophosphate (R01664, EC 3.1.3.5). Catalysed by 5'-nucleotidase: RSal33209_3402.
  dCMP <=> dCDP. ATP + dCMP <=> ADP + dCDP (R01665, EC 2.7.4.25). Catalysed by CMP/dCMP kinase: RSal33209_2590.
  2'-Deoxy-5-hydroxymethylcytidine-5'-diphosphate => 2'-Deoxy-5-hydroxymethylcytidine-5'-triphosphate. 2'-Deoxy-5-hydroxymethylcytidine-5'-diphosphate + ATP <=> 2'-Deoxy-5-hydroxymethylcytidine-5'-triphosphate + ADP (R00139, EC 2.7.4.6). Catalysed by nucleoside-diphosphate kinase: RSal33209_3255.
  dCTP => dUTP. dCTP + H2O <=> dUTP + Ammonia (R02325, EC 3.5.4.13). Catalysed by dCTP deaminase: RSal33209_2214.

[Modules complete in this genome]
  Pyrimidine ribonucleotide biosynthesis, UMP => UDP/UTP,CDP/CTP (M00052)
  Deoxyribonucleotide biosynthesis, ADP/GDP/CDP/UDP => dATP/dGTP/dCTP/dUTP (M00053)
  Pyrimidine deoxyribonucleotide biosynthesis, UDP => dTTP (M00938)
